Pyruvate metabolism - Malassezia restricta
KEGG pathway mrt00620
Organism: Malassezia restricta (Eukaryotes > Fungi > Basidiomycetes > Malasseziomycetes)
Genes are placed on KEGG's reference pathway by orthology. The organism may not use every step.
Class: Metabolism > Carbohydrate metabolism

## Pyruvate oxidation, pyruvate => acetyl-CoA (module M00307, complete in this genome)
1. Pyruvate + Thiamin diphosphate => 2-(alpha-Hydroxyethyl)thiamine diphosphate. Pyruvate + Thiamin diphosphate <=> 2-(alpha-Hydroxyethyl)thiamine diphosphate + CO2 (R00014, EC 1.2.4.1). Catalysed by pyruvate dehydrogenase E1 component subunit alpha: MRET_1554; pyruvate dehydrogenase E1 component subunit beta: MRET_0297.
2. 2-(alpha-Hydroxyethyl)thiamine diphosphate + Enzyme N6-(lipoyl)lysine <=> [Dihydrolipoyllysine-residue acetyltransferase] S-acetyldihydrolipoyllysine + Thiamin diphosphate (R03270, EC 1.2.4.1). Catalysed by pyruvate dehydrogenase E1 component subunit alpha: MRET_1554; pyruvate dehydrogenase E1 component subunit beta: MRET_0297.
3. [Dihydrolipoyllysine-residue acetyltransferase] S-acetyldihydrolipoyllysine <=> Acetyl-CoA + Enzyme N6-(dihydrolipoyl)lysine. Acetyl-CoA + Enzyme N6-(dihydrolipoyl)lysine <=> CoA + [Dihydrolipoyllysine-residue acetyltransferase] S-acetyldihydrolipoyllysine (R02569, EC 2.3.1.12). Catalysed by pyruvate dehydrogenase E2 component (dihydrolipoyllysine-residue acetyltransferase): MRET_2579.
Alternative to steps 1-3: Pyruvate => Acetyl-CoA. Pyruvate + CoA + NAD+ <=> Acetyl-CoA + CO2 + NADH + H+ (R00209, EC 1.2.1.104). Catalysed by pyruvate dehydrogenase E1 component subunit alpha: MRET_1554; pyruvate dehydrogenase E1 component subunit beta: MRET_0297; dihydrolipoyl dehydrogenase: MRET_3173; pyruvate dehydrogenase E2 component (dihydrolipoyllysine-residue acetyltransferase): MRET_2579.
4. Enzyme N6-(dihydrolipoyl)lysine <=> Enzyme N6-(lipoyl)lysine. Enzyme N6-(dihydrolipoyl)lysine + NAD+ <=> Enzyme N6-(lipoyl)lysine + NADH + H+ (R07618, EC 1.8.1.4). Catalysed by dihydrolipoyl dehydrogenase: MRET_3173.

## Further reactions
(S)-Malate <=> Pyruvate + CO2. (S)-Malate + NADP+ <=> Pyruvate + CO2 + NADPH + H+ (R00216, EC 1.1.1.40). Catalysed by malate dehydrogenase (oxaloacetate-decarboxylating)(NADP+): MRET_1809.
Oxaloacetate <=> (S)-Malate. (S)-Malate + NAD+ <=> Oxaloacetate + NADH + H+ (R00342, EC 1.1.1.37). Catalysed by malate dehydrogenase: MRET_0611, MRET_1808.
Phosphoenolpyruvate => Pyruvate. ATP + Pyruvate <=> ADP + Phosphoenolpyruvate (R00200, EC 2.7.1.40). Catalysed by pyruvate kinase: MRET_2401.
Acetyl phosphate => Acetate. Acetyl phosphate + H2O <=> Acetate + Orthophosphate (R00317, EC 3.6.1.7). Catalysed by acylphosphatase: MRET_3274.
Acetate <=> Acetyl adenylate. ATP + Acetate <=> Diphosphate + Acetyl adenylate (R00316, EC 6.2.1.1). Catalysed by acetyl-CoA synthetase: MRET_1326.
Acetyl adenylate <=> Acetyl-CoA. Acetyl adenylate + CoA <=> AMP + Acetyl-CoA (R00236, EC 6.2.1.1). Catalysed by acetyl-CoA synthetase: MRET_1326.
Acetyl-CoA => Acetoacetyl-CoA. 2 Acetyl-CoA <=> CoA + Acetoacetyl-CoA (R00238, EC 2.3.1.9). Catalysed by acetyl-CoA C-acetyltransferase: MRET_4322.
Acetyl-CoA => (R)-2-Hydroxybutane-1,2,4-tricarboxylate. Acetyl-CoA + H2O + 2-Oxoglutarate <=> (R)-2-Hydroxybutane-1,2,4-tricarboxylate + CoA (R00271, EC 2.3.3.14). Catalysed by homocitrate synthase: MRET_4216.
Acetyl-CoA => (S)-Malate. (S)-Malate + CoA <=> Acetyl-CoA + H2O + Glyoxylate (R00472, EC 2.3.3.9). Catalysed by malate synthase: MRET_4019.
Pyruvate => Oxaloacetate. ATP + Pyruvate + HCO3- <=> ADP + Orthophosphate + Oxaloacetate (R00344, EC 6.4.1.1). Catalysed by pyruvate carboxylase: MRET_0438.
Acetyl-CoA => Malonyl-CoA. ATP + Acetyl-CoA + HCO3- <=> ADP + Orthophosphate + Malonyl-CoA (R00742, EC 6.4.1.2). Catalysed by acetyl-CoA carboxylase / biotin carboxylase 1: MRET_0872.
Acetyl-CoA => alpha-Isopropylmalate. alpha-Isopropylmalate + CoA <=> Acetyl-CoA + 3-Methyl-2-oxobutanoic acid + H2O (R01213, EC 2.3.3.13). Catalysed by 2-isopropylmalate synthase: MRET_3063.
Pyruvate => (R)-Lactate. Pyruvate + (R)-2-Hydroxyglutarate <=> (R)-Lactate + 2-Oxoglutarate (R11593, EC 1.1.99.40). Catalysed by (R)-2-hydroxyglutarate---pyruvate transhydrogenase: MRET_3321.
Oxaloacetate <=> Phosphoenolpyruvate. ATP + Oxaloacetate <=> ADP + Phosphoenolpyruvate + CO2 (R00341, EC 4.1.1.49). Catalysed by phosphoenolpyruvate carboxykinase (ATP): MRET_0709.
Phosphoenolpyruvate => Pyruvate. Nucleoside triphosphate + Pyruvate <=> NDP + Phosphoenolpyruvate (R02320, EC 2.7.1.40). Catalysed by pyruvate kinase: MRET_2401.
(S)-Malate <=> Fumarate. (S)-Malate <=> Fumarate + H2O (R01082, EC 4.2.1.2). Catalysed by fumarate hydratase, class II: MRET_2042.
(S)-Lactate => Pyruvate. (S)-Lactate + 2 Ferricytochrome c <=> Pyruvate + 2 Ferrocytochrome c + 2 H+ (R00196, EC 1.1.2.3). Catalysed by L-lactate dehydrogenase (cytochrome): MRET_2483.
(S)-Lactate => Acetate. (S)-Lactate + Oxygen <=> Acetate + CO2 + H2O (R00319, EC 1.13.12.4). Catalysed by lactate 2-monooxygenase: MRET_3385, MRET_3388.
Ethanol <=> Acetaldehyde. Ethanol + NADP+ <=> Acetaldehyde + NADPH + H+ (R00746, EC 1.1.1.2). Catalysed by alcohol dehydrogenase (NADP+): MRET_1998.
Acetaldehyde <=> Acetate. Acetaldehyde + NAD+ + H2O <=> Acetate + NADH + H+ (R00710, EC 1.2.1.3). Catalysed by aldehyde dehydrogenase (NAD+): MRET_3625.
Ethanol <=> Acetaldehyde. Ethanol + NAD+ <=> Acetaldehyde + NADH + H+ (R00754, EC 1.1.1.1). Catalysed by S-(hydroxymethyl)glutathione dehydrogenase / alcohol dehydrogenase: MRET_1278.
(R)-S-Lactoylglutathione => (R)-Lactate. (R)-S-Lactoylglutathione + H2O <=> Glutathione + (R)-Lactate (R01736, EC 3.1.2.6). Catalysed by hydroxyacylglutathione hydrolase: MRET_3741.
(R)-Lactaldehyde <=> Methylglyoxal. (R)-Lactaldehyde + NAD+ <=> Methylglyoxal + NADH + H+ (R02527, EC 1.1.1.79). Catalysed by glyoxylate/hydroxypyruvate reductase: MRET_0894.
(R)-S-Lactoylglutathione <=> Methylglyoxal. (R)-S-Lactoylglutathione <=> Glutathione + Methylglyoxal (R02530, EC 4.4.1.5). Catalysed by lactoylglutathione lyase: MRET_1423, MRET_2933.

## Modules complete in this genome
Pyruvate oxidation, pyruvate => acetyl-CoA (M00307)
